A KEGG organism pathway
Organism: Chryseobacterium indologenes (Prokaryotes > Bacteria > Bacteroidota > Chryseobacterium)
Genes are placed on KEGG's reference pathway by orthology. The organism may not use every step.

Reaction sequence 1 (genes listed for only part of it):
Step 1: Propanoyl-CoA => (S)-Methylmalonyl-CoA. Reaction R01859. No gene is listed for this step.
Step 2: (S)-Methylmalonyl-CoA <=> (R)-Methylmalonyl-CoA. (R)-Methylmalonyl-CoA <=> (S)-Methylmalonyl-CoA (R02765, EC 5.1.99.1). Catalysed by methylmalonyl-CoA/ethylmalonyl-CoA epimerase: mce (CEQ15_21960).
Step 3: (R)-Methylmalonyl-CoA <=> Succinyl-CoA (R00833, EC 5.4.99.2). Catalysed by methylmalonyl-CoA mutase: CEQ15_07625, CEQ15_17180.

Further reactions:
  3-Oxopropanoate => Acetyl-CoA. 3-Oxopropanoate + CoA + NAD+ <=> Acetyl-CoA + CO2 + NADH + H+ (R00705, EC 1.2.1.18, 1.2.1.27). Catalysed by malonate-semialdehyde dehydrogenase (acetylating) / methylmalonate-semialdehyde dehydrogenase: mmsA (CEQ15_06830).
  3-Oxopropanoate => Acetyl-CoA. 3-Oxopropanoate + CoA + NADP+ <=> Acetyl-CoA + CO2 + NADPH + H+ (R00706, EC 1.2.1.18). Catalysed by malonate-semialdehyde dehydrogenase (acetylating) / methylmalonate-semialdehyde dehydrogenase: mmsA.
  Oxaloacetate + Propanoyl-CoA <=> 2-Methylcitrate. 2-Methylcitrate + CoA <=> Propanoyl-CoA + Oxaloacetate + H2O (R00931, EC 2.3.3.5). Catalysed by 2-methylcitrate synthase: CEQ15_06840.
  2-Methylcitrate => (Z)-But-2-ene-1,2,3-tricarboxylate. 2-Methylcitrate <=> (Z)-But-2-ene-1,2,3-tricarboxylate + H2O (R04424, EC 4.2.1.79). Catalysed by 2-methylcitrate dehydratase: prpD (CEQ15_06835).
  (Z)-But-2-ene-1,2,3-tricarboxylate <=> (2S,3R)-3-Hydroxybutane-1,2,3-tricarboxylate. (2S,3R)-3-Hydroxybutane-1,2,3-tricarboxylate <=> (Z)-But-2-ene-1,2,3-tricarboxylate + H2O (R04425, EC 4.2.1.99). Catalysed by aconitate hydratase 2 / 2-methylisocitrate dehydratase: CEQ15_16885; aconitate hydratase A / 2-methylisocitrate dehydratase: CEQ15_16890.
  (2S,3R)-3-Hydroxybutane-1,2,3-tricarboxylate <=> Succinate. (2S,3R)-3-Hydroxybutane-1,2,3-tricarboxylate <=> Pyruvate + Succinate (R00409, EC 4.1.3.30). Catalysed by isocitrate/methylisocitrate lyase: CEQ15_09045, CEQ15_14215; methylisocitrate lyase: CEQ15_06845.
  Propanoyl-CoA <=> Propionyladenylate. Propionyladenylate + CoA <=> AMP + Propanoyl-CoA (R00926, EC 6.2.1.1, 6.2.1.17). Catalysed by acetyl-CoA synthetase: acs (CEQ15_03265); propionyl-CoA synthetase: prpE (CEQ15_03270).
  Propionyladenylate <=> Propanoate. ATP + Propanoate <=> Diphosphate + Propionyladenylate (R01354, EC 6.2.1.1, 6.2.1.17). Catalysed by acetyl-CoA synthetase: acs; propionyl-CoA synthetase: prpE.
  Thiamin diphosphate + 2-Oxobutanoate => 2-(alpha-Hydroxypropyl)thiamine diphosphate. 2-Oxobutanoate + Thiamin diphosphate <=> 2-(alpha-Hydroxypropyl)thiamine diphosphate + CO2 (R10996, EC 1.2.4.4). Catalysed by 2-oxoisovalerate dehydrogenase E1 component: CEQ15_01670.
  2-(alpha-Hydroxypropyl)thiamine diphosphate + Enzyme N6-(lipoyl)lysine <=> Enzyme N6-(S-propyldihydrolipoyl)lysine + Thiamin diphosphate (R10997, EC 1.2.4.4). Catalysed by 2-oxoisovalerate dehydrogenase E1 component: CEQ15_01670.
  Enzyme N6-(dihydrolipoyl)lysine => Enzyme N6-(lipoyl)lysine. Enzyme N6-(dihydrolipoyl)lysine + NAD+ <=> Enzyme N6-(lipoyl)lysine + NADH + H+ (R07618, EC 1.8.1.4). Catalysed by dihydrolipoyl dehydrogenase: lpdA (CEQ15_03085), lpdA (CEQ15_08075), lpdA (CEQ15_10825).
  Acetyl-CoA => Malonyl-CoA. ATP + Acetyl-CoA + HCO3- <=> ADP + Orthophosphate + Malonyl-CoA (R00742, EC 6.4.1.2). Catalysed by acetyl-CoA carboxylase, biotin carboxylase subunit: accC (CEQ15_16065); acetyl-CoA carboxylase carboxyl transferase subunit alpha: CEQ15_16110; acetyl-CoA carboxylase carboxyl transferase subunit beta: accD (CEQ15_18450); acetyl-CoA carboxylase biotin carboxyl carrier protein: CEQ15_16060.
  (S)-Methylmalonate semialdehyde => Propanoyl-CoA. (S)-Methylmalonate semialdehyde + CoA + NAD+ <=> Propanoyl-CoA + CO2 + NADH + H+ (R00935, EC 1.2.1.27). Catalysed by malonate-semialdehyde dehydrogenase (acetylating) / methylmalonate-semialdehyde dehydrogenase: mmsA.
  Succinate <=> Succinyl-CoA. ATP + Succinate + CoA <=> ADP + Orthophosphate + Succinyl-CoA (R00405, EC 6.2.1.5). Catalysed by succinyl-CoA synthetase alpha subunit: CEQ15_13355; succinyl-CoA synthetase beta subunit: CEQ15_14860.
  Methylglyoxal => Hydroxyacetone. Methylglyoxal + NADPH + H+ <=> Hydroxyacetone + NADP+ (R02528, EC 1.1.1.-). Catalysed by NADP-dependent alcohol dehydrogenase: CEQ15_03075.

This pathway is Propanoate metabolism - Chryseobacterium indologenes.
KEGG pathway cio00640
Class: Metabolism > Carbohydrate metabolism

Modules complete in this genome:
  Methylcitrate cycle (M00982)
